One subsystem of AGORA2 Bifidobacterium angulatum GT102, a genome-scale metabolic model of Bifidobacterium angulatum GT102, version 2.01: 13 reactions and 8 genes.

- Glyceraldehyde 3-phosphate + proton + Pyruvate => Carbon dioxide + 1-deoxy-D-xylulose 5-phosphate in the cytosol. 1-deoxy-D-xylulose 5-phosphate synthase (EC 4.1.3.37), encoded by Bifidobacterium_angulatum_GT102__.RAST.CDS.1392 or Bifidobacterium_angulatum_GT102__.RAST.CDS.1688. MetaNetX MNXR55306.
- 1-deoxy-D-xylulose 5-phosphate + proton + Nicotinamide adenine dinucleotide phosphate - reduced <=> 2-C-methyl-D-erythritol 4-phosphate + Nicotinamide adenine dinucleotide phosphate in the cytosol. 1-deoxy-D-xylulose reductoisomerase, reversible (EC 1.1.1.267), encoded by Bifidobacterium_angulatum_GT102__.RAST.CDS.846. MetaNetX MNXR1818.
- 2-C-methyl-D-erythritol 4-phosphate + CTP + proton => 4-(cytidine 5-diphospho)-2-C-methyl-D-erythritol + Diphosphate in the cytosol. 2-C-methyl-D-erythritol 4-phosphate cytidylyltransferase (EC 2.7.7.60), encoded by Bifidobacterium_angulatum_GT102__.RAST.CDS.731. MetaNetX MNXR69431.
- 4-(cytidine 5-diphospho)-2-C-methyl-D-erythritol + ATP => 2-phospho-4-(cytidine 5-diphospho)-2-C-methyl-D-erythritol + ADP + proton in the cytosol. 4-(cytidine 5-diphospho)-2-C-methyl-D-erythritol kinase (EC 2.7.1.148), encoded by Bifidobacterium_angulatum_GT102__.RAST.CDS.407. MetaNetX MNXR1102.
- 2-phospho-4-(cytidine 5-diphospho)-2-C-methyl-D-erythritol => 2-C-methyl-D-erythritol 2,4-cyclodiphosphate + CMP in the cytosol. 2-C-methyl-D-erythritol 2,4-cyclodiphosphate synthase (EC 4.6.1.12), encoded by Bifidobacterium_angulatum_GT102__.RAST.CDS.1516. MetaNetX MNXR3474.
- 2-C-methyl-D-erythritol 2,4-cyclodiphosphate + Nicotinamide adenine dinucleotide - reduced => 1-hydroxy-2-methyl-2-(E)-butenyl 4-diphosphate + Water + Nicotinamide adenine dinucleotide in the cytosol. 2C-methyl-D-erythritol 2,4 cyclodiphosphate dehydratase (EC 1.17.7.1), encoded by Bifidobacterium_angulatum_GT102__.RAST.CDS.847. MetaNetX MNXR55700.
- 1-hydroxy-2-methyl-2-(E)-butenyl 4-diphosphate + proton + Nicotinamide adenine dinucleotide - reduced => Dimethylallyl diphosphate + Water + Nicotinamide adenine dinucleotide in the cytosol. 1-hydroxy-2-methyl-2-(E)-butenyl 4-diphosphate reductase (dmpp) (EC 1.17.1.2), encoded by Bifidobacterium_angulatum_GT102__.RAST.CDS.1040. MetaNetX MNXR68731.
- 1-hydroxy-2-methyl-2-(E)-butenyl 4-diphosphate + proton + Nicotinamide adenine dinucleotide phosphate - reduced <=> Dimethylallyl diphosphate + Water + Nicotinamide adenine dinucleotide phosphate in the cytosol. 4-hydroxy-3-methylbut-2-enyl diphosphate reductase (NADP), reversible (EC 1.17.1.2), encoded by Bifidobacterium_angulatum_GT102__.RAST.CDS.1040. MetaNetX MNXR71767.
- 1-hydroxy-2-methyl-2-(E)-butenyl 4-diphosphate + proton + Nicotinamide adenine dinucleotide - reduced => Water + Isopentenyl diphosphate + Nicotinamide adenine dinucleotide in the cytosol. 1-hydroxy-2-methyl-2-(E)-butenyl 4-diphosphate reductase (ipdp) (EC 1.17.1.2), encoded by Bifidobacterium_angulatum_GT102__.RAST.CDS.1040. MetaNetX MNXR55660.
- all-trans-Heptaprenyl diphosphate + Isopentenyl diphosphate => all-trans-Octaprenyl diphosphate + Diphosphate in the cytosol. all-trans-Heptaprenyltransferase (EC 2.5.1.90), no gene assigned. MetaNetX MNXR74518.
- all-trans-Hexaprenyl diphosphate + Isopentenyl diphosphate => all-trans-Heptaprenyl diphosphate + Diphosphate in the cytosol. trans-hexaprenyltranstransferase (EC 2.5.1.30), no gene assigned. MetaNetX MNXR69238.
- Farnesyl diphosphate + 3 Isopentenyl diphosphate => all-trans-Hexaprenyl diphosphate + 3 Diphosphate in the cytosol. Hexaprenyl-pyrophosphate-synthase (EC 2.5.1.83), no gene assigned. MetaNetX MNXR57406.
- 1-hydroxy-2-methyl-2-(E)-butenyl 4-diphosphate + proton + Nicotinamide adenine dinucleotide phosphate - reduced => Water + Isopentenyl diphosphate + Nicotinamide adenine dinucleotide phosphate in the cytosol. isopentenyl-diphosphateNAD(P)+ oxidoreductase (EC 1.17.1.2), encoded by Bifidobacterium_angulatum_GT102__.RAST.CDS.1040. MetaNetX MNXR57060.

Subsystem: Terpenoid backbone biosynthesis